EMBL GEMs Agromyces subbeticus DSM 16689: Polyprenyl Metabolism
Organism: Agromyces subbeticus DSM 16689
5 reactions and 2 genes.
The model file names no subsystems; reactions are grouped by the subsystem or pathway that their identifiers have in BiGG, VMH, KEGG or MetaCyc, so a group may be only a fragment of its pathway.

1. DCPDPS
   Farnesyl diphosphate + 7 Isopentenyl diphosphate => 7 Diphosphate + (E,E,E,E,E,E,E,Z,Z) Decaprenyl diphosphate  (cytosol)

2. UDPDPS2
   Isopentenyl diphosphate + (E,E,E,E,E,E,E,Z,Z) Decaprenyl diphosphate => Diphosphate + Undecaprenyl diphosphate  (cytosol)
   Genes: WP_022893286.1

3. Decaprenyl synthase, EC 2.5.1.91
   Farnesyl diphosphate + 7 Isopentenyl diphosphate => 7 Diphosphate + All trans Decaprenyl diphosphate  (cytosol)

4. Undecaprenyl-diphosphate synthase
   Isopentenyl diphosphate + All trans Decaprenyl diphosphate => Diphosphate + Undecaprenyl diphosphate  (cytosol)
   Genes: WP_022893286.1

5. 2C-methyl-D-erythritol 2,4 cyclodiphosphate dehydratase
   2-C-methyl-D-erythritol 2,4-cyclodiphosphate + H+ => 1-hydroxy-2-methyl-2-(E)-butenyl 4-diphosphate + H2O  (cytosol)
   Genes: WP_026482186.1